A KEGG organism pathway
Organism: Hymenobacter sediminicola (Prokaryotes > Bacteria > Bacteroidota > Hymenobacter)
Projected from a reference pathway through KEGG orthologs, so not all of it need apply to this organism.
Only part of this genome's gene assignments is listed here.

[Reactions]
* L-Alanine <=> D-Alanine (R00401, EC 5.1.1.1). Catalysed by Alr-MurF fusion protein: H4317_17480.
* D-Glutamine => D-Glutamate. D-Glutamine + H2O <=> D-Glutamate + Ammonia (R01579, EC 3.5.1.2). Catalysed by phosphoribosylformylglycinamidine synthase subunit PurQ / glutaminase: H4317_02195.
* D-Glutamate => UDP-N-acetylmuramoyl-L-alanyl-D-glutamate. ATP + UDP-N-acetylmuramoyl-L-alanine + D-Glutamate <=> ADP + Orthophosphate + UDP-N-acetylmuramoyl-L-alanyl-D-glutamate (R02783, EC 6.3.2.9). Catalysed by UDP-N-acetylmuramoylalanine--D-glutamate ligase: murD (H4317_13630).
* N-Acetyl-D-glutamate <=> N-Acetyl-L-glutamate (R13097, EC 5.1.1.25). Catalysed by L-Ala-D/L-Glu epimerase / N-acetyl-D-glutamate racemase: H4317_14205.
* L-Glutamate <=> D-Glutamate (R00260, EC 5.1.1.3). Catalysed by glutamate racemase: murI (H4317_07345).
* LL-2,6-Diaminoheptanedioate <=> meso-2,6-Diaminoheptanedioate (R02735, EC 5.1.1.7). Catalysed by diaminopimelate epimerase: H4317_03690.
* meso-2,6-Diaminoheptanedioate => L-Lysine. meso-2,6-Diaminoheptanedioate <=> L-Lysine + CO2 (R00451, EC 4.1.1.20). Catalysed by diaminopimelate decarboxylase: lysA (H4317_12955).

This pathway is D-Amino acid metabolism - Hymenobacter sediminicola.
KEGG pathway hsk00470
Class: Metabolism > Metabolism of other amino acids
